L-valine biosynthesis in Asanoa ishikariensis

Class: Amino-acid biosynthesis. Proteins placed by automatic annotation (unreviewed entries).

Sub-pathway: L-valine from pyruvate
Step 1 of 4: acetolactate synthase (EC 2.2.1.6). Genes: SAMN05421684_3823 (A0A1H3RH01), SAMN05421684_3824 (A0A1H3RID7)
  2 pyruvate + H(+) = (2S)-2-acetolactate + CO2 [RHEA:25249]
Step 2 of 4: ketol-acid reductoisomerase (NADP(+)) (EC 1.1.1.86); ketol-acid reductoisomerase [NAD(P)(+)] (EC 1.1.1.383). Genes: ilvC (SAMN05421684_3825, A0A1H3RI26)
  (2R)-2,3-dihydroxy-3-methylbutanoate + NADP(+) = (2S)-2-acetolactate + NADPH + H(+) [RHEA:22068]
  (2R,3R)-2,3-dihydroxy-3-methylpentanoate + NADP(+) = (S)-2-ethyl-2-hydroxy-3-oxobutanoate + NADPH + H(+) [RHEA:13493]
Step 3 of 4: dihydroxy-acid dehydratase (EC 4.2.1.9). Genes: ilvD (SAMN05421684_3821, A0A1H3RGI5)
  (2R)-2,3-dihydroxy-3-methylbutanoate = 3-methyl-2-oxobutanoate + H2O [RHEA:24809]
  (2R,3R)-2,3-dihydroxy-3-methylpentanoate = (S)-3-methyl-2-oxopentanoate + H2O [RHEA:27694]
Step 4 of 4: branched-chain-amino-acid transaminase (EC 2.6.1.42). Genes: SAMN05421684_5373 (A0A1H3TAV5)
  L-leucine + 2-oxoglutarate = 4-methyl-2-oxopentanoate + L-glutamate [RHEA:18321]
  L-isoleucine + 2-oxoglutarate = (S)-3-methyl-2-oxopentanoate + L-glutamate [RHEA:24801]
  L-valine + 2-oxoglutarate = 3-methyl-2-oxobutanoate + L-glutamate [RHEA:24813]
Step 4 of 4: branched-chain-amino-acid transaminase (EC 2.6.1.42). Genes: SAMN05421684_3830 (A0A1H3RJF0)
  L-isoleucine + 2-oxoglutarate = (S)-3-methyl-2-oxopentanoate + L-glutamate [RHEA:24801]
  L-leucine + 2-oxoglutarate = 4-methyl-2-oxopentanoate + L-glutamate [RHEA:18321]
  L-valine + 2-oxoglutarate = 3-methyl-2-oxobutanoate + L-glutamate [RHEA:24813]
